Organism: Vibrio palustris. Proteins placed by automatic annotation (unreviewed entries).

Sub-pathway: L-valine from pyruvate
Step 1 of 4: acetolactate synthase (EC 2.2.1.6). Genes: ilvG (VPAL9027_02830, A0A1R4B7I2), ilvH (VPAL9027_03289, A0A1R4B8K0), ilvI (VPAL9027_03290, A0A1R4B8M5)
  2 pyruvate + H(+) = (2S)-2-acetolactate + CO2 [RHEA:25249]
Step 2 of 4: ketol-acid reductoisomerase (NADP(+)) (EC 1.1.1.86); ketol-acid reductoisomerase [NAD(P)(+)] (EC 1.1.1.383). Genes: ilvC (VPAL9027_01575, A0A1R4B3X8)
  (2R)-2,3-dihydroxy-3-methylbutanoate + NADP(+) = (2S)-2-acetolactate + NADPH + H(+) [RHEA:22068]
  (2R,3R)-2,3-dihydroxy-3-methylpentanoate + NADP(+) = (S)-2-ethyl-2-hydroxy-3-oxobutanoate + NADPH + H(+) [RHEA:13493]
Step 3 of 4: dihydroxy-acid dehydratase (EC 4.2.1.9). Genes: ilvD (VPAL9027_02833, A0A1R4B7E1)
  (2R,3R)-2,3-dihydroxy-3-methylpentanoate = (S)-3-methyl-2-oxopentanoate + H2O [RHEA:27694]
  (2R)-2,3-dihydroxy-3-methylbutanoate = 3-methyl-2-oxobutanoate + H2O [RHEA:24809]
Step 4 of 4: branched-chain-amino-acid transaminase (EC 2.6.1.42). Genes: ilvE (VPAL9027_02832, A0A1R4B7D3)
  L-isoleucine + 2-oxoglutarate = (S)-3-methyl-2-oxopentanoate + L-glutamate [RHEA:24801]
  L-valine + 2-oxoglutarate = 3-methyl-2-oxobutanoate + L-glutamate [RHEA:24813]
  L-leucine + 2-oxoglutarate = 4-methyl-2-oxopentanoate + L-glutamate [RHEA:18321]

Pathway: L-valine biosynthesis (amino-acid biosynthesis) in Vibrio palustris.
